Methylamine degradation in Parapontixanthobacter aurantiacus

Class: One-carbon metabolism. Proteins placed by automatic annotation (unreviewed entries).

Other members. Genes: GRI38_03415 (A0A844ZAY0)
